# Itga8
Organism: Mus musculus (translated from human by orthology)
Evidence: text mining, prediction, high-throughput screens or automatic expansion of pathway diagrams; not curated as such by hand
Identifier: A2ARA8
Protein name: Integrin alpha-8

Text-mined or predicted regulation:
- Hoxd11 induces transcription of Itga8 [ExTRI; PMID 12060755]
- Transcription factors without a cited paper, each regulates transcription of Itga8: Cebpa, Egr1, Esr1, Fos, Foxa1, Gata3, Prdm14, Runx1, Tfap2c [PAZAR, DoRothEA confidence D]; Ctcf [ENCODE-proximal, PAZAR, DoRothEA confidence D]; Gata2 [PAZAR, ReMap, DoRothEA confidence B]; Hif1a, Irf9, Meis2, Pax8, Pbx2, Zfp644 [ReMap, DoRothEA confidence D]